A KEGG organism pathway
Organism: Legionella longbeachae (Prokaryotes > Bacteria > other Gammaproteobacteria > Legionella)
Genes are placed on KEGG's reference pathway by orthology. The organism may not use every step.

## Reactions
* Propenoyl-CoA <=> 3-Hydroxypropionyl-CoA. 3-Hydroxypropionyl-CoA <=> Propenoyl-CoA + H2O (R03045, EC 4.2.1.17). Catalysed by 3-hydroxyacyl-CoA dehydrogenase / enoyl-CoA hydratase / 3-hydroxybutyryl-CoA epimerase: yfcX (LLO_1816).
* 3-Oxopropanoate => Acetyl-CoA. 3-Oxopropanoate + CoA + NAD+ <=> Acetyl-CoA + CO2 + NADH + H+ (R00705, EC 1.2.1.18, 1.2.1.27). Catalysed by malonate-semialdehyde dehydrogenase (acetylating) / methylmalonate-semialdehyde dehydrogenase: mmsA (LLO_3271).
* 3-Oxopropanoate => Acetyl-CoA. 3-Oxopropanoate + CoA + NADP+ <=> Acetyl-CoA + CO2 + NADPH + H+ (R00706, EC 1.2.1.18). Catalysed by malonate-semialdehyde dehydrogenase (acetylating) / methylmalonate-semialdehyde dehydrogenase: mmsA.
* beta-Alanine => Pantothenate. ATP + (R)-Pantoate + beta-Alanine <=> AMP + Diphosphate + Pantothenate (R02473, EC 6.3.2.1). Catalysed by pantoate--beta-alanine ligase: panC (LLO_0385).
* L-Aspartate => beta-Alanine. L-Aspartate <=> beta-Alanine + CO2 (R00489, EC 4.1.1.11, 4.1.1.15). Catalysed by aspartate 1-decarboxylase: panD (LLO_0125); glutamate decarboxylase: gadB (LLO_2994); tyrosine decarboxylase / aspartate 1-decarboxylase: LLO_2358.
* 3-Aminopropanal => beta-Alanine. 3-Aminopropanal + NAD+ + H2O <=> beta-Alanine + NADH + H+ (R00904, EC 1.2.1.3). Catalysed by aldehyde dehydrogenase (NAD+): ywdH (LLO_2488).
* 4-Aminobutyraldehyde => 4-Aminobutanoate. 4-Aminobutyraldehyde + NAD+ + H2O <=> 4-Aminobutanoate + NADH + H+ (R02549, EC 1.2.1.3). Catalysed by aldehyde dehydrogenase (NAD+): ywdH.

Name of this pathway: beta-Alanine metabolism - Legionella longbeachae
KEGG pathway llo00410
Class: Metabolism > Metabolism of other amino acids
